Myo-inositol biosynthesis in Hebeloma cylindrosporum

Class: Polyol metabolism. Proteins placed by automatic annotation (unreviewed entries).

Sub-pathway: myo-inositol from D-glucose 6-phosphate
Step 1 of 2: inositol-3-phosphate synthase (EC 5.5.1.4). Genes: M413DRAFT_448953 (A0A0C2XFZ5)
  D-glucose 6-phosphate = 1D-myo-inositol 3-phosphate [RHEA:10716]
Step 2 of 2: inositol-phosphate phosphatase (EC 3.1.3.25). Genes: M413DRAFT_439397 (A0A0C3CG46)
  a myo-inositol phosphate + H2O = myo-inositol + phosphate [RHEA:24056]
